Regulon: Tp57577_TGAC_v2_gene34901 targets
Species: Trifolium pratense
Database: PlantRegMap
Method: promoter scan with the factor's binding motif, no further support

Genes with the motif in their promoter (708):
Tp57577_TGAC_v2_gene10024, Tp57577_TGAC_v2_gene1009, Tp57577_TGAC_v2_gene1015, Tp57577_TGAC_v2_gene10211, Tp57577_TGAC_v2_gene10212, Tp57577_TGAC_v2_gene10217, Tp57577_TGAC_v2_gene10223, Tp57577_TGAC_v2_gene10226, Tp57577_TGAC_v2_gene10249, Tp57577_TGAC_v2_gene10262, Tp57577_TGAC_v2_gene10325, Tp57577_TGAC_v2_gene10333, Tp57577_TGAC_v2_gene10347, Tp57577_TGAC_v2_gene10405, Tp57577_TGAC_v2_gene10476, Tp57577_TGAC_v2_gene10477, Tp57577_TGAC_v2_gene10479, Tp57577_TGAC_v2_gene10552, Tp57577_TGAC_v2_gene10683, Tp57577_TGAC_v2_gene10804, Tp57577_TGAC_v2_gene10830, Tp57577_TGAC_v2_gene1084, Tp57577_TGAC_v2_gene10886, Tp57577_TGAC_v2_gene10912, Tp57577_TGAC_v2_gene110,
Tp57577_TGAC_v2_gene11076, Tp57577_TGAC_v2_gene11086, Tp57577_TGAC_v2_gene11110, Tp57577_TGAC_v2_gene11153, Tp57577_TGAC_v2_gene11160, Tp57577_TGAC_v2_gene11252, Tp57577_TGAC_v2_gene11298, Tp57577_TGAC_v2_gene11415, Tp57577_TGAC_v2_gene11427, Tp57577_TGAC_v2_gene1146, Tp57577_TGAC_v2_gene11533, Tp57577_TGAC_v2_gene11686, Tp57577_TGAC_v2_gene11782, Tp57577_TGAC_v2_gene11814, Tp57577_TGAC_v2_gene12154, Tp57577_TGAC_v2_gene12221, Tp57577_TGAC_v2_gene12276, Tp57577_TGAC_v2_gene12293, Tp57577_TGAC_v2_gene12308, Tp57577_TGAC_v2_gene12324, Tp57577_TGAC_v2_gene12337, Tp57577_TGAC_v2_gene12390, Tp57577_TGAC_v2_gene12420, Tp57577_TGAC_v2_gene12422, Tp57577_TGAC_v2_gene12519,
Tp57577_TGAC_v2_gene12524, Tp57577_TGAC_v2_gene12527, Tp57577_TGAC_v2_gene12572, Tp57577_TGAC_v2_gene12626, Tp57577_TGAC_v2_gene12627, Tp57577_TGAC_v2_gene12637, Tp57577_TGAC_v2_gene12816, Tp57577_TGAC_v2_gene12837, Tp57577_TGAC_v2_gene12912, Tp57577_TGAC_v2_gene12927, Tp57577_TGAC_v2_gene13067, Tp57577_TGAC_v2_gene13106, Tp57577_TGAC_v2_gene13200, Tp57577_TGAC_v2_gene13233, Tp57577_TGAC_v2_gene13254, Tp57577_TGAC_v2_gene13256, Tp57577_TGAC_v2_gene1326, Tp57577_TGAC_v2_gene13296, Tp57577_TGAC_v2_gene13303, Tp57577_TGAC_v2_gene13427, Tp57577_TGAC_v2_gene13454, Tp57577_TGAC_v2_gene13478, Tp57577_TGAC_v2_gene13526, Tp57577_TGAC_v2_gene13552, Tp57577_TGAC_v2_gene13598,
Tp57577_TGAC_v2_gene13607, Tp57577_TGAC_v2_gene13620, Tp57577_TGAC_v2_gene13631, Tp57577_TGAC_v2_gene13765, Tp57577_TGAC_v2_gene13817, Tp57577_TGAC_v2_gene139, Tp57577_TGAC_v2_gene13907, Tp57577_TGAC_v2_gene13919, Tp57577_TGAC_v2_gene13933, Tp57577_TGAC_v2_gene13952, Tp57577_TGAC_v2_gene14035, Tp57577_TGAC_v2_gene14079, Tp57577_TGAC_v2_gene14124, Tp57577_TGAC_v2_gene14183, Tp57577_TGAC_v2_gene14296, Tp57577_TGAC_v2_gene14352, Tp57577_TGAC_v2_gene14374, Tp57577_TGAC_v2_gene14375, Tp57577_TGAC_v2_gene14391, Tp57577_TGAC_v2_gene14420, Tp57577_TGAC_v2_gene14435, Tp57577_TGAC_v2_gene14492, Tp57577_TGAC_v2_gene14529, Tp57577_TGAC_v2_gene14540, Tp57577_TGAC_v2_gene14558,
Tp57577_TGAC_v2_gene14569, Tp57577_TGAC_v2_gene14593, Tp57577_TGAC_v2_gene14612, Tp57577_TGAC_v2_gene14621, Tp57577_TGAC_v2_gene14634, Tp57577_TGAC_v2_gene14701, Tp57577_TGAC_v2_gene14732, Tp57577_TGAC_v2_gene14748, Tp57577_TGAC_v2_gene14751, Tp57577_TGAC_v2_gene14858, Tp57577_TGAC_v2_gene14867, Tp57577_TGAC_v2_gene14910, Tp57577_TGAC_v2_gene14993, Tp57577_TGAC_v2_gene15017, Tp57577_TGAC_v2_gene15036, Tp57577_TGAC_v2_gene15057, Tp57577_TGAC_v2_gene1506, Tp57577_TGAC_v2_gene15064, Tp57577_TGAC_v2_gene1509, Tp57577_TGAC_v2_gene15140, Tp57577_TGAC_v2_gene15203, Tp57577_TGAC_v2_gene15213, Tp57577_TGAC_v2_gene15217, Tp57577_TGAC_v2_gene15320, Tp57577_TGAC_v2_gene15332,
Tp57577_TGAC_v2_gene15354, Tp57577_TGAC_v2_gene15381, Tp57577_TGAC_v2_gene15529, Tp57577_TGAC_v2_gene15546, Tp57577_TGAC_v2_gene15658, Tp57577_TGAC_v2_gene1577, Tp57577_TGAC_v2_gene15775, Tp57577_TGAC_v2_gene15819, Tp57577_TGAC_v2_gene15839, Tp57577_TGAC_v2_gene15847, Tp57577_TGAC_v2_gene15850, Tp57577_TGAC_v2_gene15962, Tp57577_TGAC_v2_gene16047, Tp57577_TGAC_v2_gene16211, Tp57577_TGAC_v2_gene16237, Tp57577_TGAC_v2_gene1625, Tp57577_TGAC_v2_gene164, Tp57577_TGAC_v2_gene16478, Tp57577_TGAC_v2_gene16490, Tp57577_TGAC_v2_gene16636, Tp57577_TGAC_v2_gene16658, Tp57577_TGAC_v2_gene16675, Tp57577_TGAC_v2_gene16679, Tp57577_TGAC_v2_gene16690, Tp57577_TGAC_v2_gene16767,
Tp57577_TGAC_v2_gene16811, Tp57577_TGAC_v2_gene16950, Tp57577_TGAC_v2_gene17082, Tp57577_TGAC_v2_gene17284, Tp57577_TGAC_v2_gene17519, Tp57577_TGAC_v2_gene17536, Tp57577_TGAC_v2_gene17550, Tp57577_TGAC_v2_gene17665, Tp57577_TGAC_v2_gene17807, Tp57577_TGAC_v2_gene17816, Tp57577_TGAC_v2_gene17825, Tp57577_TGAC_v2_gene17956, Tp57577_TGAC_v2_gene1806, Tp57577_TGAC_v2_gene18114, Tp57577_TGAC_v2_gene18120, Tp57577_TGAC_v2_gene18125, Tp57577_TGAC_v2_gene1813, Tp57577_TGAC_v2_gene18130, Tp57577_TGAC_v2_gene18255, Tp57577_TGAC_v2_gene1841, Tp57577_TGAC_v2_gene18413, Tp57577_TGAC_v2_gene18421, Tp57577_TGAC_v2_gene18524, Tp57577_TGAC_v2_gene18588, Tp57577_TGAC_v2_gene18662,
Tp57577_TGAC_v2_gene18691, Tp57577_TGAC_v2_gene18744, Tp57577_TGAC_v2_gene18748, Tp57577_TGAC_v2_gene1878, Tp57577_TGAC_v2_gene18816, Tp57577_TGAC_v2_gene18852, Tp57577_TGAC_v2_gene18942, Tp57577_TGAC_v2_gene18969, Tp57577_TGAC_v2_gene19010, Tp57577_TGAC_v2_gene19030, Tp57577_TGAC_v2_gene19083, Tp57577_TGAC_v2_gene19108, Tp57577_TGAC_v2_gene19255, Tp57577_TGAC_v2_gene19522, Tp57577_TGAC_v2_gene19549, Tp57577_TGAC_v2_gene19556, Tp57577_TGAC_v2_gene19608, Tp57577_TGAC_v2_gene19622, Tp57577_TGAC_v2_gene19635, Tp57577_TGAC_v2_gene19646, Tp57577_TGAC_v2_gene19708, Tp57577_TGAC_v2_gene19752, Tp57577_TGAC_v2_gene19757, Tp57577_TGAC_v2_gene19782, Tp57577_TGAC_v2_gene1989,
Tp57577_TGAC_v2_gene19931, Tp57577_TGAC_v2_gene19953, Tp57577_TGAC_v2_gene2003, Tp57577_TGAC_v2_gene2004, Tp57577_TGAC_v2_gene20081, Tp57577_TGAC_v2_gene2013, Tp57577_TGAC_v2_gene20153, Tp57577_TGAC_v2_gene2023, Tp57577_TGAC_v2_gene20272, Tp57577_TGAC_v2_gene20474, Tp57577_TGAC_v2_gene20556, Tp57577_TGAC_v2_gene206, Tp57577_TGAC_v2_gene20648, Tp57577_TGAC_v2_gene20702, Tp57577_TGAC_v2_gene20744, Tp57577_TGAC_v2_gene20809, Tp57577_TGAC_v2_gene20837, Tp57577_TGAC_v2_gene20850, Tp57577_TGAC_v2_gene20880, Tp57577_TGAC_v2_gene20881, Tp57577_TGAC_v2_gene20885, Tp57577_TGAC_v2_gene20957, Tp57577_TGAC_v2_gene20991, Tp57577_TGAC_v2_gene21068, Tp57577_TGAC_v2_gene21139,
Tp57577_TGAC_v2_gene21160, Tp57577_TGAC_v2_gene21165, Tp57577_TGAC_v2_gene21175, Tp57577_TGAC_v2_gene21178, Tp57577_TGAC_v2_gene21457, Tp57577_TGAC_v2_gene21510, Tp57577_TGAC_v2_gene21543, Tp57577_TGAC_v2_gene21664, Tp57577_TGAC_v2_gene21779, Tp57577_TGAC_v2_gene21828, Tp57577_TGAC_v2_gene2188, Tp57577_TGAC_v2_gene21887, Tp57577_TGAC_v2_gene22092, Tp57577_TGAC_v2_gene22188, Tp57577_TGAC_v2_gene2219, Tp57577_TGAC_v2_gene22197, Tp57577_TGAC_v2_gene22220, Tp57577_TGAC_v2_gene22221, Tp57577_TGAC_v2_gene22383, Tp57577_TGAC_v2_gene22412, Tp57577_TGAC_v2_gene22472, Tp57577_TGAC_v2_gene225, Tp57577_TGAC_v2_gene22669, Tp57577_TGAC_v2_gene22751, Tp57577_TGAC_v2_gene2283,
Tp57577_TGAC_v2_gene22940, Tp57577_TGAC_v2_gene23075, Tp57577_TGAC_v2_gene23094, Tp57577_TGAC_v2_gene23136, Tp57577_TGAC_v2_gene23213, Tp57577_TGAC_v2_gene23220, Tp57577_TGAC_v2_gene23308, Tp57577_TGAC_v2_gene23322, Tp57577_TGAC_v2_gene23341, Tp57577_TGAC_v2_gene2336, Tp57577_TGAC_v2_gene23413, Tp57577_TGAC_v2_gene23418, Tp57577_TGAC_v2_gene2344, Tp57577_TGAC_v2_gene23440, Tp57577_TGAC_v2_gene23474, Tp57577_TGAC_v2_gene23608, Tp57577_TGAC_v2_gene23629, Tp57577_TGAC_v2_gene23668, Tp57577_TGAC_v2_gene23713, Tp57577_TGAC_v2_gene23755, Tp57577_TGAC_v2_gene23814, Tp57577_TGAC_v2_gene23877, Tp57577_TGAC_v2_gene23905, Tp57577_TGAC_v2_gene24058, Tp57577_TGAC_v2_gene24173,
Tp57577_TGAC_v2_gene24178, Tp57577_TGAC_v2_gene24271, Tp57577_TGAC_v2_gene24319, Tp57577_TGAC_v2_gene24322, Tp57577_TGAC_v2_gene24410, Tp57577_TGAC_v2_gene24468, Tp57577_TGAC_v2_gene24737, Tp57577_TGAC_v2_gene24941, Tp57577_TGAC_v2_gene24976, Tp57577_TGAC_v2_gene25018, Tp57577_TGAC_v2_gene25169, Tp57577_TGAC_v2_gene25258, Tp57577_TGAC_v2_gene25272, Tp57577_TGAC_v2_gene2531, Tp57577_TGAC_v2_gene25419, Tp57577_TGAC_v2_gene25434, Tp57577_TGAC_v2_gene25436, Tp57577_TGAC_v2_gene25437, Tp57577_TGAC_v2_gene25560, Tp57577_TGAC_v2_gene25578, Tp57577_TGAC_v2_gene25617, Tp57577_TGAC_v2_gene25623, Tp57577_TGAC_v2_gene25640, Tp57577_TGAC_v2_gene25667, Tp57577_TGAC_v2_gene25863,
Tp57577_TGAC_v2_gene25962, Tp57577_TGAC_v2_gene25987, Tp57577_TGAC_v2_gene26092, Tp57577_TGAC_v2_gene26187, Tp57577_TGAC_v2_gene26292, Tp57577_TGAC_v2_gene26297, Tp57577_TGAC_v2_gene26719, Tp57577_TGAC_v2_gene26746, Tp57577_TGAC_v2_gene26855, Tp57577_TGAC_v2_gene27140, Tp57577_TGAC_v2_gene27178, Tp57577_TGAC_v2_gene2718, Tp57577_TGAC_v2_gene27241, Tp57577_TGAC_v2_gene27244, Tp57577_TGAC_v2_gene27388, Tp57577_TGAC_v2_gene27465, Tp57577_TGAC_v2_gene27531, Tp57577_TGAC_v2_gene27559, Tp57577_TGAC_v2_gene2761, Tp57577_TGAC_v2_gene27697, Tp57577_TGAC_v2_gene2773, Tp57577_TGAC_v2_gene27800, Tp57577_TGAC_v2_gene27813, Tp57577_TGAC_v2_gene27824, Tp57577_TGAC_v2_gene27841,
Tp57577_TGAC_v2_gene27879, Tp57577_TGAC_v2_gene27880, Tp57577_TGAC_v2_gene27960, Tp57577_TGAC_v2_gene28054, Tp57577_TGAC_v2_gene28082, Tp57577_TGAC_v2_gene2810, Tp57577_TGAC_v2_gene28153, Tp57577_TGAC_v2_gene28312, Tp57577_TGAC_v2_gene2839, Tp57577_TGAC_v2_gene2851, Tp57577_TGAC_v2_gene28533, Tp57577_TGAC_v2_gene28551, Tp57577_TGAC_v2_gene28674, Tp57577_TGAC_v2_gene28687, Tp57577_TGAC_v2_gene28878, Tp57577_TGAC_v2_gene28909, Tp57577_TGAC_v2_gene29023, Tp57577_TGAC_v2_gene29046, Tp57577_TGAC_v2_gene29088, Tp57577_TGAC_v2_gene29113, Tp57577_TGAC_v2_gene29165, Tp57577_TGAC_v2_gene29169, Tp57577_TGAC_v2_gene29172, Tp57577_TGAC_v2_gene29220, Tp57577_TGAC_v2_gene29246,
Tp57577_TGAC_v2_gene29292, Tp57577_TGAC_v2_gene29296, Tp57577_TGAC_v2_gene29364, Tp57577_TGAC_v2_gene29406, Tp57577_TGAC_v2_gene29412, Tp57577_TGAC_v2_gene29449, Tp57577_TGAC_v2_gene29491, Tp57577_TGAC_v2_gene29540, Tp57577_TGAC_v2_gene2955, Tp57577_TGAC_v2_gene29608, Tp57577_TGAC_v2_gene29639, Tp57577_TGAC_v2_gene29681, Tp57577_TGAC_v2_gene29732, Tp57577_TGAC_v2_gene2988, Tp57577_TGAC_v2_gene29933, Tp57577_TGAC_v2_gene300, Tp57577_TGAC_v2_gene30067, Tp57577_TGAC_v2_gene30116, Tp57577_TGAC_v2_gene30132, Tp57577_TGAC_v2_gene30166, Tp57577_TGAC_v2_gene30257, Tp57577_TGAC_v2_gene30384, Tp57577_TGAC_v2_gene30465, Tp57577_TGAC_v2_gene30533, Tp57577_TGAC_v2_gene30557,
Tp57577_TGAC_v2_gene30561, Tp57577_TGAC_v2_gene3061, Tp57577_TGAC_v2_gene30654, Tp57577_TGAC_v2_gene30657, Tp57577_TGAC_v2_gene30683, Tp57577_TGAC_v2_gene30686, Tp57577_TGAC_v2_gene30876, Tp57577_TGAC_v2_gene30930, Tp57577_TGAC_v2_gene30961, Tp57577_TGAC_v2_gene30998, Tp57577_TGAC_v2_gene31, Tp57577_TGAC_v2_gene31004, Tp57577_TGAC_v2_gene31024, Tp57577_TGAC_v2_gene3110, Tp57577_TGAC_v2_gene31168, Tp57577_TGAC_v2_gene31177, Tp57577_TGAC_v2_gene3118, Tp57577_TGAC_v2_gene31202, Tp57577_TGAC_v2_gene31258, Tp57577_TGAC_v2_gene31372, Tp57577_TGAC_v2_gene31373, Tp57577_TGAC_v2_gene31428, Tp57577_TGAC_v2_gene31470, Tp57577_TGAC_v2_gene31495, Tp57577_TGAC_v2_gene31577,
Tp57577_TGAC_v2_gene3169, Tp57577_TGAC_v2_gene31760, Tp57577_TGAC_v2_gene31843, Tp57577_TGAC_v2_gene31931, Tp57577_TGAC_v2_gene32029, Tp57577_TGAC_v2_gene32194, Tp57577_TGAC_v2_gene32282, Tp57577_TGAC_v2_gene32287, Tp57577_TGAC_v2_gene32294, Tp57577_TGAC_v2_gene32324, Tp57577_TGAC_v2_gene32394, Tp57577_TGAC_v2_gene32401, Tp57577_TGAC_v2_gene32477, Tp57577_TGAC_v2_gene32522, Tp57577_TGAC_v2_gene32564, Tp57577_TGAC_v2_gene32721, Tp57577_TGAC_v2_gene32729, Tp57577_TGAC_v2_gene32749, Tp57577_TGAC_v2_gene32758, Tp57577_TGAC_v2_gene32795, Tp57577_TGAC_v2_gene3281, Tp57577_TGAC_v2_gene32854, Tp57577_TGAC_v2_gene32855, Tp57577_TGAC_v2_gene32941, Tp57577_TGAC_v2_gene33046,
Tp57577_TGAC_v2_gene33231, Tp57577_TGAC_v2_gene33268, Tp57577_TGAC_v2_gene3328, Tp57577_TGAC_v2_gene33295, Tp57577_TGAC_v2_gene33313, Tp57577_TGAC_v2_gene33325, Tp57577_TGAC_v2_gene33362, Tp57577_TGAC_v2_gene33426, Tp57577_TGAC_v2_gene33472, Tp57577_TGAC_v2_gene335, Tp57577_TGAC_v2_gene3350, Tp57577_TGAC_v2_gene33534, Tp57577_TGAC_v2_gene33553, Tp57577_TGAC_v2_gene33589, Tp57577_TGAC_v2_gene33613, Tp57577_TGAC_v2_gene33642, Tp57577_TGAC_v2_gene33927, Tp57577_TGAC_v2_gene33980, Tp57577_TGAC_v2_gene34008, Tp57577_TGAC_v2_gene3409, Tp57577_TGAC_v2_gene34122, Tp57577_TGAC_v2_gene34137, Tp57577_TGAC_v2_gene34138, Tp57577_TGAC_v2_gene34173, Tp57577_TGAC_v2_gene34195,
Tp57577_TGAC_v2_gene34220, Tp57577_TGAC_v2_gene34301, Tp57577_TGAC_v2_gene34302, Tp57577_TGAC_v2_gene34326, Tp57577_TGAC_v2_gene34434, Tp57577_TGAC_v2_gene34443, Tp57577_TGAC_v2_gene3445, Tp57577_TGAC_v2_gene3461, Tp57577_TGAC_v2_gene34666, Tp57577_TGAC_v2_gene34704, Tp57577_TGAC_v2_gene34780, Tp57577_TGAC_v2_gene34903, Tp57577_TGAC_v2_gene34928, Tp57577_TGAC_v2_gene35018, Tp57577_TGAC_v2_gene35131, Tp57577_TGAC_v2_gene35168, Tp57577_TGAC_v2_gene35180, Tp57577_TGAC_v2_gene35332, Tp57577_TGAC_v2_gene35333, Tp57577_TGAC_v2_gene35337, Tp57577_TGAC_v2_gene35347, Tp57577_TGAC_v2_gene3546, Tp57577_TGAC_v2_gene35731, Tp57577_TGAC_v2_gene3580, Tp57577_TGAC_v2_gene35800,
Tp57577_TGAC_v2_gene35845, Tp57577_TGAC_v2_gene3588, Tp57577_TGAC_v2_gene35887, Tp57577_TGAC_v2_gene35906, Tp57577_TGAC_v2_gene35910, Tp57577_TGAC_v2_gene36051, Tp57577_TGAC_v2_gene36089, Tp57577_TGAC_v2_gene36090, Tp57577_TGAC_v2_gene3612, Tp57577_TGAC_v2_gene362, Tp57577_TGAC_v2_gene36361, Tp57577_TGAC_v2_gene36375, Tp57577_TGAC_v2_gene36394, Tp57577_TGAC_v2_gene36432, Tp57577_TGAC_v2_gene36434, Tp57577_TGAC_v2_gene36451, Tp57577_TGAC_v2_gene36536, Tp57577_TGAC_v2_gene36544, Tp57577_TGAC_v2_gene36585, Tp57577_TGAC_v2_gene36637, Tp57577_TGAC_v2_gene36669, Tp57577_TGAC_v2_gene36745, Tp57577_TGAC_v2_gene36811, Tp57577_TGAC_v2_gene36841, Tp57577_TGAC_v2_gene36871,
Tp57577_TGAC_v2_gene36872, Tp57577_TGAC_v2_gene36950, Tp57577_TGAC_v2_gene36990, Tp57577_TGAC_v2_gene36995, Tp57577_TGAC_v2_gene3704, Tp57577_TGAC_v2_gene37214, Tp57577_TGAC_v2_gene37240, Tp57577_TGAC_v2_gene37282, Tp57577_TGAC_v2_gene37371, Tp57577_TGAC_v2_gene37447, Tp57577_TGAC_v2_gene37526, Tp57577_TGAC_v2_gene37537, Tp57577_TGAC_v2_gene37582, Tp57577_TGAC_v2_gene37717, Tp57577_TGAC_v2_gene37736, Tp57577_TGAC_v2_gene37767, Tp57577_TGAC_v2_gene37822, Tp57577_TGAC_v2_gene37851, Tp57577_TGAC_v2_gene37885, Tp57577_TGAC_v2_gene3791, Tp57577_TGAC_v2_gene37973, Tp57577_TGAC_v2_gene38084, Tp57577_TGAC_v2_gene38086, Tp57577_TGAC_v2_gene381, Tp57577_TGAC_v2_gene38101,
Tp57577_TGAC_v2_gene38230, Tp57577_TGAC_v2_gene38306, Tp57577_TGAC_v2_gene38339, Tp57577_TGAC_v2_gene38353, Tp57577_TGAC_v2_gene38387, Tp57577_TGAC_v2_gene38534, Tp57577_TGAC_v2_gene38572, Tp57577_TGAC_v2_gene38696, Tp57577_TGAC_v2_gene38747, Tp57577_TGAC_v2_gene38833, Tp57577_TGAC_v2_gene38870, Tp57577_TGAC_v2_gene38890, Tp57577_TGAC_v2_gene38899, Tp57577_TGAC_v2_gene389, Tp57577_TGAC_v2_gene38920, Tp57577_TGAC_v2_gene38923, Tp57577_TGAC_v2_gene38973, Tp57577_TGAC_v2_gene38992, Tp57577_TGAC_v2_gene39047, Tp57577_TGAC_v2_gene39167, Tp57577_TGAC_v2_gene39267, Tp57577_TGAC_v2_gene39269, Tp57577_TGAC_v2_gene39284, Tp57577_TGAC_v2_gene39299, Tp57577_TGAC_v2_gene39486,
Tp57577_TGAC_v2_gene39495, Tp57577_TGAC_v2_gene39499, Tp57577_TGAC_v2_gene39650, Tp57577_TGAC_v2_gene39663, Tp57577_TGAC_v2_gene39840, Tp57577_TGAC_v2_gene39915, Tp57577_TGAC_v2_gene39936, Tp57577_TGAC_v2_gene39950, Tp57577_TGAC_v2_gene39962, Tp57577_TGAC_v2_gene39981, Tp57577_TGAC_v2_gene40064, Tp57577_TGAC_v2_gene40119, Tp57577_TGAC_v2_gene40184, Tp57577_TGAC_v2_gene40207, Tp57577_TGAC_v2_gene40219, Tp57577_TGAC_v2_gene40278, Tp57577_TGAC_v2_gene40309, Tp57577_TGAC_v2_gene40341, Tp57577_TGAC_v2_gene40376, Tp57577_TGAC_v2_gene4038, Tp57577_TGAC_v2_gene40391, Tp57577_TGAC_v2_gene404, Tp57577_TGAC_v2_gene40549, Tp57577_TGAC_v2_gene40572, Tp57577_TGAC_v2_gene40575,
Tp57577_TGAC_v2_gene40639, Tp57577_TGAC_v2_gene40769, Tp57577_TGAC_v2_gene40781, Tp57577_TGAC_v2_gene40825, Tp57577_TGAC_v2_gene4106, Tp57577_TGAC_v2_gene422, Tp57577_TGAC_v2_gene4223, Tp57577_TGAC_v2_gene4228, Tp57577_TGAC_v2_gene4248, Tp57577_TGAC_v2_gene429, Tp57577_TGAC_v2_gene4304, Tp57577_TGAC_v2_gene431, Tp57577_TGAC_v2_gene4427, Tp57577_TGAC_v2_gene4456, Tp57577_TGAC_v2_gene4482, Tp57577_TGAC_v2_gene4523, Tp57577_TGAC_v2_gene4549, Tp57577_TGAC_v2_gene4576, Tp57577_TGAC_v2_gene4605, Tp57577_TGAC_v2_gene4615, Tp57577_TGAC_v2_gene4618, Tp57577_TGAC_v2_gene4848, Tp57577_TGAC_v2_gene4879, Tp57577_TGAC_v2_gene5011, Tp57577_TGAC_v2_gene5019,
Tp57577_TGAC_v2_gene5132, Tp57577_TGAC_v2_gene5188, Tp57577_TGAC_v2_gene5223, Tp57577_TGAC_v2_gene53, Tp57577_TGAC_v2_gene5354, Tp57577_TGAC_v2_gene5366, Tp57577_TGAC_v2_gene5384, Tp57577_TGAC_v2_gene542, Tp57577_TGAC_v2_gene5450, Tp57577_TGAC_v2_gene5509, Tp57577_TGAC_v2_gene5524, Tp57577_TGAC_v2_gene5650, Tp57577_TGAC_v2_gene5655, Tp57577_TGAC_v2_gene5659, Tp57577_TGAC_v2_gene5697, Tp57577_TGAC_v2_gene5704, Tp57577_TGAC_v2_gene5740, Tp57577_TGAC_v2_gene5753, Tp57577_TGAC_v2_gene5760, Tp57577_TGAC_v2_gene5772, Tp57577_TGAC_v2_gene5821, Tp57577_TGAC_v2_gene5822, Tp57577_TGAC_v2_gene5828, Tp57577_TGAC_v2_gene5882, Tp57577_TGAC_v2_gene5899,
Tp57577_TGAC_v2_gene5900, Tp57577_TGAC_v2_gene5941, Tp57577_TGAC_v2_gene5947, Tp57577_TGAC_v2_gene604, Tp57577_TGAC_v2_gene6061, Tp57577_TGAC_v2_gene6136, Tp57577_TGAC_v2_gene6178, Tp57577_TGAC_v2_gene6245, Tp57577_TGAC_v2_gene6262, Tp57577_TGAC_v2_gene6323, Tp57577_TGAC_v2_gene6326, Tp57577_TGAC_v2_gene6354, Tp57577_TGAC_v2_gene6390, Tp57577_TGAC_v2_gene6465, Tp57577_TGAC_v2_gene6876, Tp57577_TGAC_v2_gene7019, Tp57577_TGAC_v2_gene7046, Tp57577_TGAC_v2_gene7107, Tp57577_TGAC_v2_gene716, Tp57577_TGAC_v2_gene7183, Tp57577_TGAC_v2_gene7204, Tp57577_TGAC_v2_gene7289, Tp57577_TGAC_v2_gene7324, Tp57577_TGAC_v2_gene7342, Tp57577_TGAC_v2_gene75,
Tp57577_TGAC_v2_gene7547, Tp57577_TGAC_v2_gene7549, Tp57577_TGAC_v2_gene7582, Tp57577_TGAC_v2_gene7593, Tp57577_TGAC_v2_gene7598, Tp57577_TGAC_v2_gene7715, Tp57577_TGAC_v2_gene7847, Tp57577_TGAC_v2_gene7857, Tp57577_TGAC_v2_gene787, Tp57577_TGAC_v2_gene7890, Tp57577_TGAC_v2_gene7898, Tp57577_TGAC_v2_gene798, Tp57577_TGAC_v2_gene7998, Tp57577_TGAC_v2_gene8112, Tp57577_TGAC_v2_gene813, Tp57577_TGAC_v2_gene8197, Tp57577_TGAC_v2_gene8275, Tp57577_TGAC_v2_gene8277, Tp57577_TGAC_v2_gene8317, Tp57577_TGAC_v2_gene8598, Tp57577_TGAC_v2_gene8641, Tp57577_TGAC_v2_gene8650, Tp57577_TGAC_v2_gene8693, Tp57577_TGAC_v2_gene8728, Tp57577_TGAC_v2_gene8754,
Tp57577_TGAC_v2_gene8757, Tp57577_TGAC_v2_gene8762, Tp57577_TGAC_v2_gene8766, Tp57577_TGAC_v2_gene8773, Tp57577_TGAC_v2_gene8884, Tp57577_TGAC_v2_gene8894, Tp57577_TGAC_v2_gene8895, Tp57577_TGAC_v2_gene8900, Tp57577_TGAC_v2_gene894, Tp57577_TGAC_v2_gene8954, Tp57577_TGAC_v2_gene8987, Tp57577_TGAC_v2_gene9067, Tp57577_TGAC_v2_gene9143, Tp57577_TGAC_v2_gene9170, Tp57577_TGAC_v2_gene9238, Tp57577_TGAC_v2_gene927, Tp57577_TGAC_v2_gene9329, Tp57577_TGAC_v2_gene934, Tp57577_TGAC_v2_gene935, Tp57577_TGAC_v2_gene9406, Tp57577_TGAC_v2_gene9422, Tp57577_TGAC_v2_gene9459, Tp57577_TGAC_v2_gene948, Tp57577_TGAC_v2_gene9521, Tp57577_TGAC_v2_gene9597,
Tp57577_TGAC_v2_gene9637, Tp57577_TGAC_v2_gene9733, Tp57577_TGAC_v2_gene974, Tp57577_TGAC_v2_gene9870, Tp57577_TGAC_v2_gene9889, Tp57577_TGAC_v2_gene9919, Tp57577_TGAC_v2_gene9935, Tp57577_TGAC_v2_gene9950
